# Nutrient uptake > metal homeostasis > iron > iron storage > iron transporter (VIT)

Organism: Brachypodium distachyon
Source: MapMan bin assignment (PLAZA 5.0)

Genes assigned to this bin (2):
- LOC100825674 (vacuolar iron transporter 1.1)
- LOC100826494 (vacuolar iron transporter 1.2)

Identifier: 25.4.2.4.3
Parent bin: Nutrient uptake > metal homeostasis > iron > iron storage
